A KEGG organism pathway
Organism: Microcaecilia unicolor (Eukaryotes > Animals > Amphibians > Gymnophiona)
The steps and any description are KEGG's general ones. This genome's genes are matched to them by orthology.

Reaction sequence 1:
Step 1: [Protein]-L-serine => (Xyl)1 (Ser)1. UDP-D-xylose + [Protein]-L-serine <=> UDP + G00154 (R05925, EC 2.4.2.26). Catalysed by protein xylosyltransferase: XYLT2 (115473404), XYLT1 (115475644).
Step 2: (Xyl)1 (Ser)1 => (Gal)1 (Xyl)1 (Ser)1. UDP-D-galactose + G00154 <=> UDP + G00155 (R05926, EC 2.4.1.133). Catalysed by xylosylprotein 4-beta-galactosyltransferase: B4GALT7 (115476865).
Step 3: (Gal)1 (Xyl)1 (Ser)1 => (Gal)2 (Xyl)1 (Ser)1. UDP-D-galactose + G00155 <=> UDP + G00156 (R05927, EC 2.4.1.134). Catalysed by galactosylxylosylprotein 3-beta-galactosyltransferase: B3GALT6 (115482650).
Step 4: (Gal)2 (Xyl)1 (Ser)1 => (Gal)2 (GlcA)1 (Xyl)1 (Ser)1. UDP-D-glucuronate + G00156 <=> UDP + G00157 (R05928, EC 2.4.1.135). Catalysed by galactosylgalactosylxylosylprotein 3-beta-glucuronosyltransferase 3: B3GAT3 (115479566).

Reaction sequence 2:
Step 1: (Gal)2 (GlcA)1 (Xyl)1 (Ser)1 => (Gal)2 (GalNAc)1 (GlcA)1 (Xyl)1 (Ser)1. UDP-N-acetyl-D-galactosamine + G00157 <=> UDP + G00158 (R05929, EC 2.4.1.174). Catalysed by chondroitin sulfate N-acetylgalactosaminyltransferase 1/2: CSGALNACT1 (115463756), CSGALNACT2 (115470248).
Step 2: (Gal)2 (GalNAc)1 (GlcA)1 (Xyl)1 (Ser)1 => (Gal)2 (GalNAc)1 (GlcA)2 (Xyl)1 (Ser)1. UDP-D-glucuronate + G00158 <=> UDP + G00159 (R05931, EC 2.4.1.226). Catalysed by chondroitin polymerizing factor: CHPF (115473757); chondroitin polymerizing factor 2: CHPF2 (115461799); chondroitin sulfate synthase: CHSY1 (115459913), CHSY3 (115463247).
Step 3: (Gal)2 (GalNAc)1 (GlcA)2 (Xyl)1 (Ser)1 => (Gal)2 (GalNAc)2 (GlcA)2 (Xyl)1 (Ser)1. UDP-N-acetyl-D-galactosamine + G00159 <=> UDP + G00160 (R05932, EC 2.4.1.175). Catalysed by chondroitin polymerizing factor: CHPF; chondroitin sulfate synthase: CHSY1, CHSY3.

Further reactions:
Chondroitin <=> Dermatan (R04104, EC 5.1.3.19). Catalysed by chondroitin-glucuronate 5-epimerase: 115464840, DSE (115467350), DSEL (115476311).

Other genes on the map:
CHST11 (115477926): carbohydrate sulfotransferase 11 isoform X1 [K01017; EC 2.8.2.5]
CHST3 (115470347): carbohydrate sulfotransferase 3 [K01020; EC 2.8.2.17]
UST (115466653): dermatan/chondrotin sulfate uronyl 2-O-sulfotransferase UST [K03193; EC 2.8.2.-]
115475809: carbohydrate sulfotransferase 12-like [K04742; EC 2.8.2.5]
CHST13 (115472010): carbohydrate sulfotransferase 13 [K07779; EC 2.8.2.5]
CHST14 (115480669): carbohydrate sulfotransferase 14 [K08105; EC 2.8.2.35]

This pathway is Glycosaminoglycan biosynthesis - chondroitin sulfate / dermatan sulfate - Microcaecilia unicolor.
KEGG pathway muo00532
Class: Metabolism > Glycan biosynthesis and metabolism

Modules complete in this genome:
Glycosaminoglycan biosynthesis, linkage tetrasaccharide (M00057)
Glycosaminoglycan biosynthesis, chondroitin sulfate backbone (M00058)
